UDP-D-xylose biosynthesis

Organism: Cyanidioschyzon merolae
Source: Plant Reactome R-CME-1119563

Inferred computationally, by protein orthology, from the curated rice pathway; names of forms and residue numbers follow that pathway's proteins.

Parent pathway: Carbohydrate metabolism

Steps in order:

Step 1. UDP-glucose 6-dehydrogenase
UDP-Glc + H2O + 2 NAD+ => UDP-GlcA + 2 NADH
Takes place in: cytosol
Catalysed by: CYME_CMT471C, UDP-glucose 6-dehydrogenase activity (EC 1.1.1.22)
Where:
  UDP-Glc = UDP-alpha-D-glucose(2-)
  UDP-GlcA = UDP-alpha-D-glucuronate(3-)
Next: step 2

Step 2. UDP-glucuronate decarboxylase
UDP-GlcA => UDP-Xyl + CO2
Takes place in: cytosol
Catalysed by: CYME_CME136C, UDP-glucuronate decarboxylase activity (EC 4.1.1.35)
Where:
  UDP-Xyl = UDP-alpha-D-xylose(2-)

Members (2): CYME_CME136C, CYME_CMT471C